Pathway: Cytoskeleton in muscle cells - Puccinia triticina (wheat leaf rust)
KEGG pathway ptrc04820
Organism: Puccinia triticina (wheat leaf rust) (Eukaryotes > Fungi > Basidiomycetes > Pucciniomycetes)
Derived from the reference map by orthology, which does not show that the pathway is active here.
Class: Cellular Processes > Cell motility

[Genes]
  PtA15_15A172: actin [K05692]
  PtA15_15A179: actin family protein [K05692]
  PtA15_1A884: uncharacterized protein [K01539; EC 7.2.2.13]
  PtA15_13A464: uncharacterized protein [K10352]
  PtA15_9A601: uncharacterized protein [K10364]
  PtA15_7A267: uncharacterized protein [K10365]
  PtA15_8A535: uncharacterized protein [K01689; EC 4.2.1.11]
  PtA15_2A937: uncharacterized protein [K01490; EC 3.5.4.6]
